Organism: Phoenix dactylifera. Proteins placed by automatic annotation (unreviewed entries).

Sub-pathway: protoheme from protoporphyrin-IX
Step 1 of 1: protoporphyrin ferrochelatase (EC 4.98.1.1). Genes: LOC103697320 (A0A8B7BI72), LOC103704785 (A0A8B7BVS4), LOC103712934 (A0A8B9A6B8)
  heme b + 2 H(+) = protoporphyrin IX + Fe(2+) [RHEA:22584]

Pathway: protoheme biosynthesis (porphyrin-containing compound metabolism) in Phoenix dactylifera.
